1,6-anhydro-N-acetylmuramate degradation in Kushneria konosiri

Class: Amino-sugar metabolism. Proteins placed by automatic annotation (unreviewed entries).

Member: anhydro-N-acetylmuramic acid kinase (EC 2.7.1.170). Genes: anmK (B9G99_03770, A0A2Z2H498)
  1,6-anhydro-N-acetyl-beta-muramate + ATP + H2O = N-acetyl-D-muramate 6-phosphate + ADP + H(+) [RHEA:24952]
